Organism: Pedobacter jejuensis. Proteins placed by automatic annotation (unreviewed entries).

Member: cysteine desulfurase (EC 2.8.1.7). Genes: iscS (D7004_00965, A0A3N0C273)
  (sulfur carrier)-H + L-cysteine = (sulfur carrier)-SH + L-alanine [RHEA:43892]

Pathway: iron-sulfur cluster biosynthesis (cofactor biosynthesis) in Pedobacter jejuensis.
